Glycerophospholipid metabolism in Blautia luti ERR1022471 (part 1 of 2)
Subsystem of AGORA2 Blautia luti ERR1022471, a genome-scale metabolic model of Blautia luti ERR1022471, version 2.01. It holds 164 reactions and 26 genes.

1. 14-methyl-hexa-decanoyl-ACP[acyl-carrier-protein] transferase, EC 2.3.1.180
   14-methyl-hexa-decanoyl-ACP + CoA <=> acyl carrier protein + fa12coa,Anteiso-C17:0 CoA Anteisoheptadecanoyl-CoA  (cytosol)
   Genes: ERR1022471.contigs.RAST.CDS.1981 or ERR1022471.contigs.RAST.CDS.3169
   MetaNetX MNXR53361

2. 2-methylbutanoyl-CoA[acyl-carrier-protein] transferase, EC 2.3.1.180
   2-methylbutanoyl-CoA(4-) + acyl carrier protein <=> 2-methylbutanoyl-ACP,2-methylbutyryl-ACP + CoA  (cytosol)
   Genes: ERR1022471.contigs.RAST.CDS.1981 or ERR1022471.contigs.RAST.CDS.3169
   MetaNetX MNXR53357

3. 12-methyl-tetra-decanoyl-ACP[acyl-carrier-protein] transferase, EC 2.3.1.180
   12-methyl-tetra-decanoyl-ACP + CoA <=> acyl carrier protein + fa4coa,Anteiso-C15:0 CoA Anteisopentadecanoyl-CoA  (cytosol)
   Genes: ERR1022471.contigs.RAST.CDS.1981 or ERR1022471.contigs.RAST.CDS.3169
   MetaNetX MNXR53360

4. 2-methylpropionyl-CoA[acyl-carrier-protein] transferase, EC 2.3.1.180
   acyl carrier protein + isobutyryl-CoA(4-) <=> 2-methylpropionyl-ACP,isobutyryl-ACP + CoA  (cytosol)
   Genes: ERR1022471.contigs.RAST.CDS.1981 or ERR1022471.contigs.RAST.CDS.3169
   MetaNetX MNXR53359

5. 14-methyl-pentadecanoyl-ACP[acyl-carrier-protein] transferase, EC 2.3.1.180
   14-methyl-pentadecanoyl-ACP + CoA <=> acyl carrier protein + fa6coa,Iso-C16:0 CoA Isohexadecanoyl-CoA  (cytosol)
   Genes: ERR1022471.contigs.RAST.CDS.3169 or ERR1022471.contigs.RAST.CDS.1981
   MetaNetX MNXR53365

6. 15-methyl-hexa-decanoyl-ACP[acyl-carrier-protein] transferase, EC 2.3.1.180
   15-methyl-hexa-decanoyl-ACP + CoA <=> acyl carrier protein + fa11coa, Iso-C17:0 CoA Isoheptadecanoyl-CoA  (cytosol)
   Genes: ERR1022471.contigs.RAST.CDS.1981 or ERR1022471.contigs.RAST.CDS.3169
   MetaNetX MNXR53363

7. 13-methyl-tetra-decanoyl-ACP[acyl-carrier-protein] transferase, EC 2.3.1.180
   13-methyl-tetra-decanoyl-ACP + CoA <=> acyl carrier protein + fa3coa,Iso-C15:0 CoA Isopentadecanoyl-CoA  (cytosol)
   Genes: ERR1022471.contigs.RAST.CDS.1981 or ERR1022471.contigs.RAST.CDS.3169
   MetaNetX MNXR53362

8. 12-methyl-tridecanoyl-ACP[acyl-carrier-protein] transferase, EC 2.3.1.180
   12-methyl-tridecanoyl-ACP + CoA <=> acyl carrier protein + fa1coa,Iso-C14:0 CoA Isotetradecanoyl-CoA  (cytosol)
   Genes: ERR1022471.contigs.RAST.CDS.3169 or ERR1022471.contigs.RAST.CDS.1981
   MetaNetX MNXR53364

9. 3-methylbutanoyl-CoA[acyl-carrier-protein] transferase, EC 2.3.1.180
   acyl carrier protein + Isovaleryl-CoA <=> 3-methylbutanoyl-ACP,isovaleryl-ACP + CoA  (cytosol)
   Genes: ERR1022471.contigs.RAST.CDS.1981 or ERR1022471.contigs.RAST.CDS.3169
   MetaNetX MNXR53358

10. hexadecanoyl-ACP[acyl-carrier-protein] transferase, EC 2.3.1.180
   CoA + Palmitoyl-ACP (n-C16:0ACP) <=> acyl carrier protein + Palmitoyl-CoA (n-C16:0CoA)  (cytosol)
   Genes: ERR1022471.contigs.RAST.CDS.3169 or ERR1022471.contigs.RAST.CDS.1981
   MetaNetX MNXR78083

11. stearyl-ACP[acyl-carrier-protein] transferase, EC 2.3.1.180
   CoA + Octadecanoyl-ACP (n-C18:0ACP) <=> acyl carrier protein + Stearoyl-CoA (n-C18:0CoA)  (cytosol)
   Genes: ERR1022471.contigs.RAST.CDS.1981 or ERR1022471.contigs.RAST.CDS.3169
   MetaNetX MNXR53368

12. tetradecanoyl-ACP[acyl-carrier-protein] transferase, EC 2.3.1.180
   CoA + Myristoyl-ACP (n-C14:0ACP) <=> acyl carrier protein + Tetradecanoyl-CoA (n-C14:0CoA)  (cytosol)
   Genes: ERR1022471.contigs.RAST.CDS.3169 or ERR1022471.contigs.RAST.CDS.1981
   MetaNetX MNXR53366

13. myristoyl-1-acylglycerol-3-phosphate O-acyltransferase, EC 2.3.1.51
   1-tetradecanoyl-sn-glycerol 3-phosphate + Tetradecanoyl-CoA (n-C14:0CoA) => CoA + 1,2-ditetradecanoyl-sn-glycerol 3-phosphate  (cytosol)
   Genes: ERR1022471.contigs.RAST.CDS.1742 or ERR1022471.contigs.RAST.CDS.4033
   MetaNetX MNXR94333

14. CDP-diacylglycerol synthetase (n-C14:0), EC 2.7.7.41
   CTP + H+ + 1,2-ditetradecanoyl-sn-glycerol 3-phosphate => CDP-1,2-ditetradecanoylglycerol + Diphosphate  (cytosol)
   Genes: ERR1022471.contigs.RAST.CDS.1761
   MetaNetX MNXR82152

15. Phosphatidylglycerol synthase (n-C14:0), EC 2.7.8.5
   CDP-1,2-ditetradecanoylglycerol + Glycerol 3-phosphate => CMP + H+ + Phosphatidylglycerophosphate (ditetradecanoyl, n-C14:0)  (cytosol)
   Genes: ERR1022471.contigs.RAST.CDS.374 or ERR1022471.contigs.RAST.CDS.3969
   MetaNetX MNXR69693

16. phosphatidylglycerol phosphate phosphatase (n-C14:0), EC 3.1.3.27
   H2O + Phosphatidylglycerophosphate (ditetradecanoyl, n-C14:0) => Phosphatidylglycerol (ditetradecanoyl, n-C14:0) + phosphate  (cytosol)
   Genes: ERR1022471.contigs.RAST.CDS.5
   MetaNetX MNXR94243

17. myristoyl-cardiolipin synthase, EC 2.7.8.-
   2 Phosphatidylglycerol (ditetradecanoyl, n-C14:0) <=> cardiolipin (tetratetradecanoyl, n-C14:0) + Glycerol  (cytosol)
   Genes: ERR1022471.contigs.RAST.CDS.3976 or ERR1022471.contigs.RAST.CDS.2486 or ERR1022471.contigs.RAST.CDS.363
   MetaNetX MNXR94338

18. palmitoyl-cardiolipin synthase, EC 2.7.8.-
   2 Phosphatidylglycerol (dihexadecanoyl, n-C16:0) <=> cardiolipin (tetrahexadecanoyl, n-C16:0) + Glycerol  (cytosol)
   Genes: ERR1022471.contigs.RAST.CDS.363 or ERR1022471.contigs.RAST.CDS.3976 or ERR1022471.contigs.RAST.CDS.2486
   MetaNetX MNXR80553

19. stearoyl-cardiolipin synthase, EC 2.7.8.-
   2 Phosphatidylglycerol (dioctadecanoyl, n-C18:0) <=> cardiolipin (tetraoctadecanoyl, n-C18:0) + Glycerol  (cytosol)
   Genes: ERR1022471.contigs.RAST.CDS.3976 or ERR1022471.contigs.RAST.CDS.2486 or ERR1022471.contigs.RAST.CDS.363
   MetaNetX MNXR80555

20. anteisopentadecanoyl-cardiolipin synthase, EC 2.7.8.-
   2 Phosphatidylglycerol (12-methyl-tetradecanoyl, anteiso-C15) <=> cardiolipin (12-methyl-tetradecanoyl, anteiso-C15) + Glycerol  (cytosol)
   Genes: ERR1022471.contigs.RAST.CDS.3976 or ERR1022471.contigs.RAST.CDS.2486 or ERR1022471.contigs.RAST.CDS.363
   MetaNetX MNXR80560

21. anteisoheptadecanoyl-cardiolipin synthase, EC 2.7.8.-
   2 Phosphatidylglycerol (14-methyl-hexadecanoyl, anteiso-C17) <=> cardiolipin (14-methyl-hexadecanoyl, anteiso-C17) + Glycerol  (cytosol)
   Genes: ERR1022471.contigs.RAST.CDS.363 or ERR1022471.contigs.RAST.CDS.2486 or ERR1022471.contigs.RAST.CDS.3976
   MetaNetX MNXR80557

22. isotetradecanoyl-cardiolipin synthase, EC 2.7.8.-
   2 Phosphatidylglycerol (12-methyltridecanoyl, iso-C14) <=> cardiolipin (12-methyl-tridecanoyl, iso-C14) + Glycerol  (cytosol)
   Genes: ERR1022471.contigs.RAST.CDS.3976 or ERR1022471.contigs.RAST.CDS.2486 or ERR1022471.contigs.RAST.CDS.363
   MetaNetX MNXR80558

23. isopentadecanoyl-cardiolipin synthase, EC 2.7.8.-
   2 Phosphatidylglycerol (13-methyltetradecanoyl, iso-C15) <=> cardiolipin (13-methyl-tetradecanoyl, iso-C15) + Glycerol  (cytosol)
   Genes: ERR1022471.contigs.RAST.CDS.363 or ERR1022471.contigs.RAST.CDS.2486 or ERR1022471.contigs.RAST.CDS.3976
   MetaNetX MNXR80559

24. isohexadecanoyl-cardiolipin synthase, EC 2.7.8.-
   2 Phosphatidylglycerol (14-methylpentadecanoyl, iso-C16) <=> cardiolipin (14-methyl-pentadecanoyl, iso-C16) + Glycerol  (cytosol)
   Genes: ERR1022471.contigs.RAST.CDS.2486 or ERR1022471.contigs.RAST.CDS.3976 or ERR1022471.contigs.RAST.CDS.363
   MetaNetX MNXR80561

25. isoheptadecanoyl-cardiolipin synthase, EC 2.7.8.-
   2 Phosphatidylglycerol (15-methyl-hexadecanoyl, iso-C17) <=> cardiolipin (15-methyl-hexadecanoyl, iso-C17) + Glycerol  (cytosol)
   Genes: ERR1022471.contigs.RAST.CDS.2486 or ERR1022471.contigs.RAST.CDS.3976 or ERR1022471.contigs.RAST.CDS.363
   MetaNetX MNXR80556

26. Glycerol Kinase, EC 2.7.1.30
   ATP + Glycerol => ADP + Glycerol 3-phosphate + H+  (cytosol)
   Genes: ERR1022471.contigs.RAST.CDS.3435
   Rhea 21647; KEGG R00847; MetaNetX MNXR100348

27. glycerol-3-phosphate acyltransferase (C12:0), EC 2.3.1.15
   Dodecanoyl-ACP (n-C12:0ACP) + Glycerol 3-phosphate => 1-acyl-sn-glycerol 3-phosphate(2-) + acyl carrier protein  (cytosol)
   Genes: ERR1022471.contigs.RAST.CDS.2877 and ERR1022471.contigs.RAST.CDS.2694
   MetaNetX MNXR55513

28. 1-tetradecanoyl-sn-glycerol 3-phosphate O-acyltransferase (n-C12:0), EC 2.3.1.51
   1-acyl-sn-glycerol 3-phosphate(2-) + Dodecanoyl-ACP (n-C12:0ACP) => acyl carrier protein + 1,2-didodecanoyl-sn-glycerol 3-phosphate  (cytosol)
   Genes: ERR1022471.contigs.RAST.CDS.1742 or ERR1022471.contigs.RAST.CDS.4033
   MetaNetX MNXR68311

29. CDP-diacylglycerol synthetase (n-C12:0), EC 2.7.7.41
   CTP + H+ + 1,2-didodecanoyl-sn-glycerol 3-phosphate => CDP-1,2-didodecanoylglycerol + Diphosphate  (cytosol)
   Genes: ERR1022471.contigs.RAST.CDS.1761
   MetaNetX MNXR68647

30. Phosphatidylglycerol synthase (n-C12:0), EC 2.7.8.5
   CDP-1,2-didodecanoylglycerol + Glycerol 3-phosphate => CMP + H+ + Phosphatidylglycerophosphate (didodecanoyl, n-C12:0)  (cytosol)
   Genes: ERR1022471.contigs.RAST.CDS.374 or ERR1022471.contigs.RAST.CDS.3969
   MetaNetX MNXR69692

31. phosphatidylglycerol phosphate phosphatase (n-C14:0), EC 3.1.3.27
   H2O + Phosphatidylglycerophosphate (didodecanoyl, n-C12:0) => Phosphatidylglycerol (didodecanoyl, n-C12:0) + phosphate  (cytosol)
   Genes: ERR1022471.contigs.RAST.CDS.5
   MetaNetX MNXR69680

32. Phosphatidylserine syntase (n-C12:0), EC 2.7.8.8
   CDP-1,2-didodecanoylglycerol + L-serine => CMP + H+ + phosphatidylserine (didodecanoyl, n-C12:0)  (cytosol)
   Genes: ERR1022471.contigs.RAST.CDS.73
   MetaNetX MNXR69812

33. Phosphatidylserine decarboxylase (n-C12:0), EC 4.1.1.65
   H+ + phosphatidylserine (didodecanoyl, n-C12:0) => CO2 + phosphatidylethanolamine (didodecanoyl, n-C12:0)  (cytosol)
   Genes: ERR1022471.contigs.RAST.CDS.74
   MetaNetX MNXR84034

34. Lysophospholipase L1 (2-acylglycerophosphotidate, n-C12:0), EC 3.1.1.5
   1-acyl-sn-glycerol 3-phosphate(2-) + H2O => laurate + Glycerol 3-phosphate + H+  (cytosol)
   Genes: (ERR1022471.contigs.RAST.CDS.2001 or ERR1022471.contigs.RAST.CDS.2245 or ERR1022471.contigs.RAST.CDS.19) or ERR1022471.contigs.RAST.CDS.1046
   MetaNetX MNXR3269

35. glycerol-3-phosphate acyltransferase (C14:0), EC 2.3.1.15
   Glycerol 3-phosphate + Myristoyl-ACP (n-C14:0ACP) => 1-tetradecanoyl-sn-glycerol 3-phosphate + acyl carrier protein  (cytosol)
   Genes: ERR1022471.contigs.RAST.CDS.2694 and ERR1022471.contigs.RAST.CDS.2877
   MetaNetX MNXR69065

36. 1-tetradecanoyl-sn-glycerol 3-phosphate O-acyltransferase (n-C14:0), EC 2.3.1.51
   1-tetradecanoyl-sn-glycerol 3-phosphate + Myristoyl-ACP (n-C14:0ACP) => acyl carrier protein + 1,2-ditetradecanoyl-sn-glycerol 3-phosphate  (cytosol)
   Genes: ERR1022471.contigs.RAST.CDS.1742 or ERR1022471.contigs.RAST.CDS.4033
   MetaNetX MNXR81582

37. Lysophospholipase L1 (2-acylglycerophosphotidate, n-C14:0), EC 3.1.1.5
   1-tetradecanoyl-sn-glycerol 3-phosphate + H2O => Glycerol 3-phosphate + H+ + tetradecanoate (n-C14:0)  (cytosol)
   Genes: (ERR1022471.contigs.RAST.CDS.19 or ERR1022471.contigs.RAST.CDS.2245 or ERR1022471.contigs.RAST.CDS.2001) or ERR1022471.contigs.RAST.CDS.1046
   MetaNetX MNXR3270

38. glycerol-3-phosphate acyltransferase (C14:1), EC 2.3.1.15
   Glycerol 3-phosphate + cis-tetradec-7-enoyl-[acyl-carrier protein] (n-C14:1) => 1-tetradec-7-enoyl-sn-glycerol 3-phosphate + acyl carrier protein  (cytosol)
   Genes: ERR1022471.contigs.RAST.CDS.2877 and ERR1022471.contigs.RAST.CDS.2694
   MetaNetX MNXR69066

39. 1-tetradec-7-enoyl-sn-glycerol 3-phosphate O-acyltransferase (n-C14:1), EC 2.3.1.51
   1-tetradec-7-enoyl-sn-glycerol 3-phosphate + cis-tetradec-7-enoyl-[acyl-carrier protein] (n-C14:1) => acyl carrier protein + 1,2-ditetradec-7-enoyl-sn-glycerol 3-phosphate  (cytosol)
   Genes: ERR1022471.contigs.RAST.CDS.1742 or ERR1022471.contigs.RAST.CDS.4033
   MetaNetX MNXR68313

40. CDP-diacylglycerol synthetase (n-C14:1), EC 2.7.7.41
   CTP + H+ + 1,2-ditetradec-7-enoyl-sn-glycerol 3-phosphate => CDP-1,2-ditetradec-7-enoylglycerol + Diphosphate  (cytosol)
   Genes: ERR1022471.contigs.RAST.CDS.1761
   MetaNetX MNXR68649

41. Phosphatidylglycerol synthase (n-C14:1), EC 2.7.8.5
   CDP-1,2-ditetradec-7-enoylglycerol + Glycerol 3-phosphate => CMP + H+ + Phosphatidylglycerophosphate (ditetradec-7-enoyl, n-C14:1)  (cytosol)
   Genes: ERR1022471.contigs.RAST.CDS.374 or ERR1022471.contigs.RAST.CDS.3969
   MetaNetX MNXR69694

42. phosphatidylglycerol phosphate phosphatase (n-C14:1), EC 3.1.3.27
   H2O + Phosphatidylglycerophosphate (ditetradec-7-enoyl, n-C14:1) => Phosphatidylglycerol (ditetradec-7-enoyl, n-C14:1) + phosphate  (cytosol)
   Genes: ERR1022471.contigs.RAST.CDS.5
   MetaNetX MNXR94244

43. Phosphatidylserine syntase (n-C14:1), EC 2.7.8.8
   CDP-1,2-ditetradec-7-enoylglycerol + L-serine => CMP + H+ + phosphatidylserine (ditetradec-7-enoyl, n-C14:1)  (cytosol)
   Genes: ERR1022471.contigs.RAST.CDS.73
   MetaNetX MNXR69814

44. Phosphatidylserine decarboxylase (n-C14:1), EC 4.1.1.65
   H+ + phosphatidylserine (ditetradec-7-enoyl, n-C14:1) => CO2 + phosphatidylethanolamine (ditetradec-7-enoyl, n-C14:1)  (cytosol)
   Genes: ERR1022471.contigs.RAST.CDS.74
   MetaNetX MNXR94266

45. Lysophospholipase L1 (2-acylglycerophosphotidate, n-C14:1), EC 3.1.1.5
   1-tetradec-7-enoyl-sn-glycerol 3-phosphate + H2O => Glycerol 3-phosphate + H+ + tetradecenoate (n-C14:1)  (cytosol)
   Genes: (ERR1022471.contigs.RAST.CDS.2245 or ERR1022471.contigs.RAST.CDS.19 or ERR1022471.contigs.RAST.CDS.2001) or ERR1022471.contigs.RAST.CDS.1046
   MetaNetX MNXR69333

46. glycerol-3-phosphate acyltransferase (C16:0), EC 2.3.1.15
   Glycerol 3-phosphate + Palmitoyl-ACP (n-C16:0ACP) => 1-hexadecanoyl-sn-glycerol 3-phosphate + acyl carrier protein  (cytosol)
   Genes: ERR1022471.contigs.RAST.CDS.2877 and ERR1022471.contigs.RAST.CDS.2694
   MetaNetX MNXR69067

47. palmitoyl-1-acylglycerol-3-phosphate O-acyltransferase, EC 2.3.1.51
   1-hexadecanoyl-sn-glycerol 3-phosphate + Palmitoyl-CoA (n-C16:0CoA) => CoA + 1,2-dihexadecanoyl-sn-glycerol 3-phosphate  (cytosol)
   Genes: ERR1022471.contigs.RAST.CDS.1742 or ERR1022471.contigs.RAST.CDS.4033
   MetaNetX MNXR94332

48. CDP-diacylglycerol synthetase (n-C16:0), EC 2.7.7.41
   CTP + H+ + 1,2-dihexadecanoyl-sn-glycerol 3-phosphate => CDP-1,2-dihexadecanoylglycerol + Diphosphate  (cytosol)
   Genes: ERR1022471.contigs.RAST.CDS.1761
   MetaNetX MNXR82153

49. Phosphatidylglycerol synthase (n-C16:0), EC 2.7.8.5
   CDP-1,2-dihexadecanoylglycerol + Glycerol 3-phosphate => CMP + H+ + Phosphatidylglycerophosphate (dihexadecanoyl, n-C16:0)  (cytosol)
   Genes: ERR1022471.contigs.RAST.CDS.374 or ERR1022471.contigs.RAST.CDS.3969
   MetaNetX MNXR69695

50. phosphatidylglycerol phosphate phosphatase (n-C16:0), EC 3.1.3.27
   H2O + Phosphatidylglycerophosphate (dihexadecanoyl, n-C16:0) => Phosphatidylglycerol (dihexadecanoyl, n-C16:0) + phosphate  (cytosol)
   Genes: ERR1022471.contigs.RAST.CDS.5
   MetaNetX MNXR69683

51. Phosphatidylserine syntase (n-C16:0), EC 2.7.8.8
   CDP-1,2-dihexadecanoylglycerol + L-serine => CMP + H+ + phosphatidylserine (dihexadecanoyl, n-C16:0)  (cytosol)
   Genes: ERR1022471.contigs.RAST.CDS.73
   MetaNetX MNXR69815

52. Phosphatidylserine decarboxylase (n-C16:0), EC 4.1.1.65
   H+ + phosphatidylserine (dihexadecanoyl, n-C16:0) => CO2 + phosphatidylethanolamine (dihexadecanoyl, n-C16:0)  (cytosol)
   Genes: ERR1022471.contigs.RAST.CDS.74
   MetaNetX MNXR69804

53. 1-hexadecanoyl-sn-glycerol 3-phosphate O-acyltransferase (n-C16:0), EC 2.3.1.51
   1-hexadecanoyl-sn-glycerol 3-phosphate + Palmitoyl-ACP (n-C16:0ACP) => acyl carrier protein + 1,2-dihexadecanoyl-sn-glycerol 3-phosphate  (cytosol)
   Genes: ERR1022471.contigs.RAST.CDS.4033 or ERR1022471.contigs.RAST.CDS.1742
   MetaNetX MNXR81583

54. Lysophospholipase L1 (2-acylglycerophosphotidate, n-C16:0), EC 3.1.1.5
   1-hexadecanoyl-sn-glycerol 3-phosphate + H2O => Glycerol 3-phosphate + H+ + Hexadecanoate (n-C16:0)  (cytosol)
   Genes: (ERR1022471.contigs.RAST.CDS.2001 or ERR1022471.contigs.RAST.CDS.19 or ERR1022471.contigs.RAST.CDS.2245) or ERR1022471.contigs.RAST.CDS.1046
   MetaNetX MNXR69334

55. glycerol-3-phosphate acyltransferase (C16:1), EC 2.3.1.15
   Glycerol 3-phosphate + cis-hexadec-9-enoyl-[acyl-carrier protein] (n-C16:1) => 1-hexadec-9-enoyl-sn-glycerol 3-phosphate + acyl carrier protein  (cytosol)
   Genes: ERR1022471.contigs.RAST.CDS.2694 and ERR1022471.contigs.RAST.CDS.2877
   MetaNetX MNXR82925

56. 1-hexadec-7-enoyl-sn-glycerol 3-phosphate O-acyltransferase (n-C16:1), EC 2.3.1.51
   1-hexadec-9-enoyl-sn-glycerol 3-phosphate + cis-hexadec-9-enoyl-[acyl-carrier protein] (n-C16:1) => acyl carrier protein + 1,2-dihexadec-9-enoyl-sn-glycerol 3-phosphate  (cytosol)
   Genes: ERR1022471.contigs.RAST.CDS.1742 or ERR1022471.contigs.RAST.CDS.4033
   MetaNetX MNXR81585

57. CDP-diacylglycerol synthetase (n-C16:1), EC 2.7.7.41
   CTP + H+ + 1,2-dihexadec-9-enoyl-sn-glycerol 3-phosphate => CDP-1,2-dihexadec-9-enoylglycerol + Diphosphate  (cytosol)
   Genes: ERR1022471.contigs.RAST.CDS.1761
   MetaNetX MNXR68652

58. Phosphatidylglycerol synthase (n-C16:1), EC 2.7.8.5
   CDP-1,2-dihexadec-9-enoylglycerol + Glycerol 3-phosphate => CMP + H+ + Phosphatidylglycerophosphate (dihexadec-9-enoyl, n-C16:1)  (cytosol)
   Genes: ERR1022471.contigs.RAST.CDS.3969 or ERR1022471.contigs.RAST.CDS.374
   MetaNetX MNXR69697

59. phosphatidylglycerol phosphate phosphatase (n-C16:1), EC 3.1.3.27
   H2O + Phosphatidylglycerophosphate (dihexadec-9-enoyl, n-C16:1) => Phosphatidylglycerol (dihexadec-9-enoyl, n-C16:1) + phosphate  (cytosol)
   Genes: ERR1022471.contigs.RAST.CDS.5
   MetaNetX MNXR69685

60. Phosphatidylserine syntase (n-C16:1), EC 2.7.8.8
   CDP-1,2-dihexadec-9-enoylglycerol + L-serine => CMP + H+ + phosphatidylserine (dihexadec-9-enoyl, n-C16:1)  (cytosol)
   Genes: ERR1022471.contigs.RAST.CDS.73
   MetaNetX MNXR69816

61. Phosphatidylserine decarboxylase (n-C16:1), EC 4.1.1.65
   H+ + phosphatidylserine (dihexadec-9-enoyl, n-C16:1) => CO2 + phosphatidylethanolamine (dihexadec-9enoyl, n-C16:1)  (cytosol)
   Genes: ERR1022471.contigs.RAST.CDS.74
   MetaNetX MNXR84036

62. Lysophospholipase L1 (2-acylglycerophosphotidate, n-C16:1), EC 3.1.1.5
   1-hexadec-9-enoyl-sn-glycerol 3-phosphate + H2O => Glycerol 3-phosphate + H+ + Hexadecenoate (n-C16:1)  (cytosol)
   Genes: (ERR1022471.contigs.RAST.CDS.2001 or ERR1022471.contigs.RAST.CDS.2245 or ERR1022471.contigs.RAST.CDS.19) or ERR1022471.contigs.RAST.CDS.1046
   MetaNetX MNXR80380

63. glycerol-3-phosphate acyltransferase (C18:0), EC 2.3.1.15
   Glycerol 3-phosphate + Octadecanoyl-ACP (n-C18:0ACP) => 1-octadecanoyl-sn-glycerol 3-phosphate + acyl carrier protein  (cytosol)
   Genes: ERR1022471.contigs.RAST.CDS.2694 and ERR1022471.contigs.RAST.CDS.2877
   MetaNetX MNXR82926

64. stearoyl-1-acylglycerol-3-phosphate O-acyltransferase, EC 2.3.1.51
   1-octadecanoyl-sn-glycerol 3-phosphate + Stearoyl-CoA (n-C18:0CoA) => CoA + 1,2-dioctadecanoyl-sn-glycerol 3-phosphate  (cytosol)
   Genes: ERR1022471.contigs.RAST.CDS.4033 or ERR1022471.contigs.RAST.CDS.1742
   MetaNetX MNXR94334

65. CDP-diacylglycerol synthetase (n-C18:0), EC 2.7.7.41
   CTP + H+ + 1,2-dioctadecanoyl-sn-glycerol 3-phosphate => CDP-1,2-dioctadecanoylglycerol + Diphosphate  (cytosol)
   Genes: ERR1022471.contigs.RAST.CDS.1761
   MetaNetX MNXR82154

66. Phosphatidylglycerol synthase (n-C18:0), EC 2.7.8.5
   CDP-1,2-dioctadecanoylglycerol + Glycerol 3-phosphate => CMP + H+ + Phosphatidylglycerophosphate (dioctadecanoyl, n-C18:0)  (cytosol)
   Genes: ERR1022471.contigs.RAST.CDS.3969 or ERR1022471.contigs.RAST.CDS.374
   MetaNetX MNXR69698

67. phosphatidylglycerol phosphate phosphatase (n-C18:0), EC 3.1.3.27
   H2O + Phosphatidylglycerophosphate (dioctadecanoyl, n-C18:0) => Phosphatidylglycerol (dioctadecanoyl, n-C18:0) + phosphate  (cytosol)
   Genes: ERR1022471.contigs.RAST.CDS.5
   MetaNetX MNXR69686

68. Phosphatidylserine syntase (n-C18:0), EC 2.7.8.8
   CDP-1,2-dioctadecanoylglycerol + L-serine => CMP + H+ + phosphatidylserine (dioctadecanoyl, n-C18:0)  (cytosol)
   Genes: ERR1022471.contigs.RAST.CDS.73
   MetaNetX MNXR69817

69. Phosphatidylserine decarboxylase (n-C18:0), EC 4.1.1.65
   H+ + phosphatidylserine (dioctadecanoyl, n-C18:0) => CO2 + phosphatidylethanolamine (dioctadecanoyl, n-C18:0)  (cytosol)
   Genes: ERR1022471.contigs.RAST.CDS.74
   MetaNetX MNXR69806

70. 1-octadecanoyl-sn-glycerol 3-phosphate O-acyltransferase (n-C18:0), EC 2.3.1.51
   1-octadecanoyl-sn-glycerol 3-phosphate + Octadecanoyl-ACP (n-C18:0ACP) => acyl carrier protein + 1,2-dioctadecanoyl-sn-glycerol 3-phosphate  (cytosol)
   Genes: ERR1022471.contigs.RAST.CDS.1742 or ERR1022471.contigs.RAST.CDS.4033
   MetaNetX MNXR81586

71. Lysophospholipase L1 (2-acylglycerophosphotidate, n-C18:0), EC 3.1.1.5
   1-octadecanoyl-sn-glycerol 3-phosphate + H2O => Glycerol 3-phosphate + H+ + octadecanoate (n-C18:0)  (cytosol)
   Genes: (ERR1022471.contigs.RAST.CDS.2001 or ERR1022471.contigs.RAST.CDS.19 or ERR1022471.contigs.RAST.CDS.2245) or ERR1022471.contigs.RAST.CDS.1046
   MetaNetX MNXR69336

72. glycerol-3-phosphate acyltransferase (C18:1), EC 2.3.1.15
   Glycerol 3-phosphate + cis-octadec-11-enoyl-[acyl-carrier protein] (n-C18:1) => 1-octadec-11-enoyl-sn-glycerol 3-phosphate + acyl carrier protein  (cytosol)
   Genes: ERR1022471.contigs.RAST.CDS.2694 and ERR1022471.contigs.RAST.CDS.2877
   MetaNetX MNXR82928

73. 1-octadec-7-enoyl-sn-glycerol 3-phosphate O-acyltransferase (n-C18:1), EC 2.3.1.51
   1-octadec-11-enoyl-sn-glycerol 3-phosphate + cis-octadec-11-enoyl-[acyl-carrier protein] (n-C18:1) => acyl carrier protein + 1,2-dioctadec-11-enoyl-sn-glycerol 3-phosphate  (cytosol)
   Genes: ERR1022471.contigs.RAST.CDS.4033 or ERR1022471.contigs.RAST.CDS.1742
   MetaNetX MNXR81588

74. CDP-diacylglycerol synthetase (n-C18:1), EC 2.7.7.41
   CTP + H+ + 1,2-dioctadec-11-enoyl-sn-glycerol 3-phosphate => CDP-1,2-dioctadec-11-enoylglycerol + Diphosphate  (cytosol)
   Genes: ERR1022471.contigs.RAST.CDS.1761
   MetaNetX MNXR68654

75. Phosphatidylglycerol synthase (n-C18:1), EC 2.7.8.5
   CDP-1,2-dioctadec-11-enoylglycerol + Glycerol 3-phosphate => CMP + H+ + Phosphatidylglycerophosphate (dioctadec-11-enoyl, n-C18:1)  (cytosol)
   Genes: ERR1022471.contigs.RAST.CDS.3969 or ERR1022471.contigs.RAST.CDS.374
   MetaNetX MNXR69699

76. phosphatidylglycerol phosphate phosphatase (n-C18:1), EC 3.1.3.27
   H2O + Phosphatidylglycerophosphate (dioctadec-11-enoyl, n-C18:1) => Phosphatidylglycerol (dioctadec-11-enoyl, n-C18:1) + phosphate  (cytosol)
   Genes: ERR1022471.contigs.RAST.CDS.5
   MetaNetX MNXR69687

77. Phosphatidylserine syntase (n-C18:1), EC 2.7.8.8
   CDP-1,2-dioctadec-11-enoylglycerol + L-serine => CMP + H+ + phosphatidylserine (dioctadec-11-enoyl, n-C18:1)  (cytosol)
   Genes: ERR1022471.contigs.RAST.CDS.73
   MetaNetX MNXR69818

78. Phosphatidylserine decarboxylase (n-C18:1), EC 4.1.1.65
   H+ + phosphatidylserine (dioctadec-11-enoyl, n-C18:1) => CO2 + phosphatidylethanolamine (dioctadec-11-enoyl, n-C18:1)  (cytosol)
   Genes: ERR1022471.contigs.RAST.CDS.74
   MetaNetX MNXR69807

79. Lysophospholipase L1 (2-acylglycerophosphotidate, n-C18:1), EC 3.1.1.5
   1-octadec-11-enoyl-sn-glycerol 3-phosphate + H2O => Glycerol 3-phosphate + H+ + octadecenoate (n-C18:1)  (cytosol)
   Genes: (ERR1022471.contigs.RAST.CDS.2001 or ERR1022471.contigs.RAST.CDS.2245 or ERR1022471.contigs.RAST.CDS.19) or ERR1022471.contigs.RAST.CDS.1046
   MetaNetX MNXR69337

80. anteisopentadecanoyl-glycerol-3-phosphate O-acyltransferase, EC 2.3.1.15
   fa4coa,Anteiso-C15:0 CoA Anteisopentadecanoyl-CoA + Glycerol 3-phosphate + H+ => 1-anteisopentadecanoyl-sn-glycerol 3-phosphate (12-methyl-tetradecanoyl, anteiso-C15) + CoA  (cytosol)
   Genes: ERR1022471.contigs.RAST.CDS.2877 and ERR1022471.contigs.RAST.CDS.2694
   MetaNetX MNXR28666

81. anteisopentadecanoyl-1-acylglycerol-3-phosphate O-acyltransferase, EC 2.3.1.51
   1-anteisopentadecanoyl-sn-glycerol 3-phosphate (12-methyl-tetradecanoyl, anteiso-C15) + fa4coa,Anteiso-C15:0 CoA Anteisopentadecanoyl-CoA => CoA + H+ + 1,2-dianteisopentadecanoyl-sn-glycerol 3-phosphate (12-methyl-tetradecanoyl, anteiso-C15)  (cytosol)
   Genes: ERR1022471.contigs.RAST.CDS.4033 or ERR1022471.contigs.RAST.CDS.1742
   MetaNetX MNXR28675

82. anteisopentadecanoyl-phosphatidate cytidylyltransferase, EC 2.7.7.41
   CTP + H+ + 1,2-dianteisopentadecanoyl-sn-glycerol 3-phosphate (12-methyl-tetradecanoyl, anteiso-C15) => CDP-1,2-dianteisopentadecanoylglycerol (12-methyl-tetradecanoyl, anteiso-C15) + Diphosphate  (cytosol)
   Genes: ERR1022471.contigs.RAST.CDS.1761
   MetaNetX MNXR80505

83. anteisopentadecanoyl-CDPdiacylglycerolsn-glycerol-3-phosphate 3-phosphatidyltransferase, EC 2.7.8.5
   CDP-1,2-dianteisopentadecanoylglycerol (12-methyl-tetradecanoyl, anteiso-C15) + Glycerol 3-phosphate => CMP + H+ + Phosphatidylglycerophosphate (12-methyl-tetradecanoyl, anteiso-C15)  (cytosol)
   Genes: ERR1022471.contigs.RAST.CDS.374 or ERR1022471.contigs.RAST.CDS.3969
   MetaNetX MNXR28720

84. anteisopentadecanoyl-Phosphatidylglycerophosphate phosphohydrolase, EC 3.1.3.27
   H2O + Phosphatidylglycerophosphate (12-methyl-tetradecanoyl, anteiso-C15) => Phosphatidylglycerol (12-methyl-tetradecanoyl, anteiso-C15) + phosphate  (cytosol)
   Genes: ERR1022471.contigs.RAST.CDS.5
   MetaNetX MNXR28726

85. anteisopentadecanoyl-CDPdiacylglycerol-serine O-phosphatidyltransferase, EC 2.7.8.8
   CDP-1,2-dianteisopentadecanoylglycerol (12-methyl-tetradecanoyl, anteiso-C15) + L-serine => CMP + H+ + Phosphatidylserine (12-methyl-tetradecanoyl, anteiso-C15)  (cytosol)
   Genes: ERR1022471.contigs.RAST.CDS.73
   MetaNetX MNXR28687

86. anteisopentadecanoyl-phosphatidylserine decarboxylase, EC 4.1.1.65
   H+ + Phosphatidylserine (12-methyl-tetradecanoyl, anteiso-C15) => CO2 + Phosphatidylethanolamine (12-methyl-tetradecanoyl, anteiso-C15)  (cytosol)
   Genes: ERR1022471.contigs.RAST.CDS.74
   MetaNetX MNXR28693

87. anteisoheptadecanoyl-glycerol-3-phosphate O-acyltransferase, EC 2.3.1.15
   fa12coa,Anteiso-C17:0 CoA Anteisoheptadecanoyl-CoA + Glycerol 3-phosphate => 1-anteisoheptadecanoyl-sn-glycerol 3-phosphate (14-methyl-hexadecanoyl, anteiso-C17) + CoA  (cytosol)
   Genes: ERR1022471.contigs.RAST.CDS.2877 and ERR1022471.contigs.RAST.CDS.2694
   MetaNetX MNXR28663

88. anteisoheptadecanoyl-1-acylglycerol-3-phosphate O-acyltransferase, EC 2.3.1.51
   1-anteisoheptadecanoyl-sn-glycerol 3-phosphate (14-methyl-hexadecanoyl, anteiso-C17) + fa12coa,Anteiso-C17:0 CoA Anteisoheptadecanoyl-CoA => CoA + 1,2-dianteisoheptadecanoyl-sn-glycerol 3-phosphate (14-methyl-hexadecanoyl, anteiso-C17)  (cytosol)
   Genes: ERR1022471.contigs.RAST.CDS.4033 or ERR1022471.contigs.RAST.CDS.1742
   MetaNetX MNXR28671